Thiamine diphosphate biosynthesis in Qipengyuania aquimaris

Class: Cofactor biosynthesis. Proteins placed by automatic annotation (unreviewed entries).

Sub-pathway: thiamine phosphate from 4-amino-2-methyl-5-diphosphomethylpyrimidine and 4-methyl-5-(2-phosphoethyl)-thiazole
Step 1 of 1: thiamine phosphate synthase (EC 2.5.1.3). Genes: thiE (GRI34_02960, A0A6I4TLC4)
  4-methyl-5-(2-phosphooxyethyl)-thiazole + 4-amino-2-methyl-5-(diphosphooxymethyl)pyrimidine + H(+) = thiamine phosphate + diphosphate [RHEA:22328]
  2-(2-carboxy-4-methylthiazol-5-yl)ethyl phosphate + 4-amino-2-methyl-5-(diphosphooxymethyl)pyrimidine + 2 H(+) = thiamine phosphate + CO2 + diphosphate [RHEA:47848]
  2-[(2R,5Z)-2-carboxy-4-methylthiazol-5(2H)-ylidene]ethyl phosphate + 4-amino-2-methyl-5-(diphosphooxymethyl)pyrimidine + 2 H(+) = thiamine phosphate + CO2 + diphosphate [RHEA:47844]

Sub-pathway: thiamine diphosphate from thiamine phosphate
Step 1 of 1: thiamine-phosphate kinase (EC 2.7.4.16). Genes: thiL (GRI34_01855, A0A6I4TIY1)
  thiamine phosphate + ATP = thiamine diphosphate + ADP [RHEA:15913]

Not placed at a step:
Member: phosphomethylpyrimidine synthase (EC 4.1.99.17). Genes: thiC (GRI34_12525, A0A6I4TS63)
  5-amino-1-(5-phospho-beta-D-ribosyl)imidazole + S-adenosyl-L-methionine = 4-amino-2-methyl-5-(phosphooxymethyl)pyrimidine + CO + 5'-deoxyadenosine + formate + L-methionine + 3 H(+) [RHEA:24840]
Member: thiazole synthase (EC 2.8.1.10). Genes: thiS (GRI34_10705, A0A6I4TLS6)
  [ThiS sulfur-carrier protein]-C-terminal-Gly-aminoethanethioate + 2-iminoacetate + 1-deoxy-D-xylulose 5-phosphate = [ThiS sulfur-carrier protein]-C-terminal Gly-Gly + 2-[(2R,5Z)-2-carboxy-4-methylthiazol-5(2H)-ylidene]ethyl phosphate + 2 H2O + H(+) [RHEA:26297]
Other members. Genes: thiD (GRI34_08510, A0A6I4TKL1)
